Organism: Pseudolysinimonas yzui. Proteins placed by automatic annotation (unreviewed entries).

Sub-pathway: iminoaspartate from L-aspartate (oxidase route)
Step 1 of 1: L-aspartate oxidase (EC 1.4.3.16). Genes: GCM10011600_28960 (A0A8J3M313)
  L-aspartate + O2 = iminosuccinate + H2O2 [RHEA:25876]

Sub-pathway: nicotinate D-ribonucleotide from nicotinate
Step 1 of 1: nicotinate phosphoribosyltransferase (EC 6.3.4.21). Genes: pncB (GCM10011600_00350, A0A8J3GMP5)
  5-phospho-alpha-D-ribose 1-diphosphate + nicotinate + ATP + H2O = nicotinate beta-D-ribonucleotide + ADP + phosphate + diphosphate [RHEA:36163]

Sub-pathway: quinolinate from iminoaspartate
Step 1 of 1: quinolinate synthase (EC 2.5.1.72). Genes: nadA (GCM10011600_28970, A0A8J3M492)
  iminosuccinate + dihydroxyacetone phosphate = quinolinate + phosphate + 2 H2O + H(+) [RHEA:25888]

Sub-pathway: nicotinate D-ribonucleotide from quinolinate
Step 1 of 1: nicotinate-nucleotide diphosphorylase (carboxylating) (EC 2.4.2.19). Genes: GCM10011600_28950 (A0A8J3M3L7)
  nicotinate beta-D-ribonucleotide + CO2 + diphosphate = quinolinate + 5-phospho-alpha-D-ribose 1-diphosphate + 2 H(+) [RHEA:12733]

Sub-pathway: deamido-NAD(+) from nicotinate D-ribonucleotide
Step 1 of 1: nicotinate-nucleotide adenylyltransferase (EC 2.7.7.18). Genes: nadD (GCM10011600_26650, A0A8J3GS59)
  nicotinate beta-D-ribonucleotide + ATP + H(+) = deamido-NAD(+) + diphosphate [RHEA:22860]

Sub-pathway: NAD(+) from deamido-NAD(+) (L-Gln route)
Step 1 of 1: NAD(+) synthase (glutamine-hydrolyzing) (EC 6.3.5.1). Genes: nadE (GCM10011600_06260, A0A8J3GNP5)
  deamido-NAD(+) + L-glutamine + ATP + H2O = L-glutamate + AMP + diphosphate + NAD(+) + H(+) [RHEA:24384]

Pathway: NAD(+) biosynthesis (cofactor biosynthesis) in Pseudolysinimonas yzui.
